Isopentenyl diphosphate biosynthesis via DXP pathway in Buttiauxella brennerae ATCC 51605

Class: Isoprenoid biosynthesis. Proteins placed by automatic annotation (unreviewed entries).

Sub-pathway: isopentenyl diphosphate from 1-deoxy-D-xylulose 5-phosphate
Step 1 of 6: 1-deoxy-D-xylulose-5-phosphate reductoisomerase (EC 1.1.1.267). Genes: dxr (M975_0216, A0A1B7IWZ4)
  2-C-methyl-D-erythritol 4-phosphate + NADP(+) = 1-deoxy-D-xylulose 5-phosphate + NADPH + H(+) [RHEA:13717]
Step 2 of 6: 2-C-methyl-D-erythritol 4-phosphate cytidylyltransferase (EC 2.7.7.60). Genes: ispD (M975_2895, A0A1B7ILI9)
  2-C-methyl-D-erythritol 4-phosphate + CTP + H(+) = 4-CDP-2-C-methyl-D-erythritol + diphosphate [RHEA:13429]
Step 3 of 6: 4-(cytidine 5'-diphospho)-2-C-methyl-D-erythritol kinase (EC 2.7.1.148). Genes: ispE (M975_1230, A0A1B7ISL0)
  4-CDP-2-C-methyl-D-erythritol + ATP = 4-CDP-2-C-methyl-D-erythritol 2-phosphate + ADP + H(+) [RHEA:18437]
Step 4 of 6: 2-C-methyl-D-erythritol 2,4-cyclodiphosphate synthase (EC 4.6.1.12). Genes: ispF (M975_2894, A0A1B7ILI5)
  4-CDP-2-C-methyl-D-erythritol 2-phosphate = 2-C-methyl-D-erythritol 2,4-cyclic diphosphate + CMP [RHEA:23864]
Step 5 of 6: (E)-4-hydroxy-3-methylbut-2-enyl-diphosphate synthase (flavodoxin) (EC 1.17.7.3). Genes: ispG (M975_2742, A0A1B7IMB0)
  (2E)-4-hydroxy-3-methylbut-2-enyl diphosphate + oxidized [flavodoxin] + H2O + 2 H(+) = 2-C-methyl-D-erythritol 2,4-cyclic diphosphate + reduced [flavodoxin] [RHEA:43604]
Step 6 of 6: 4-hydroxy-3-methylbut-2-enyl diphosphate reductase (EC 1.17.7.4). Genes: ispH (M975_3135, A0A1B7IJH3)
  isopentenyl diphosphate + 2 oxidized [2Fe-2S]-[ferredoxin] + H2O = (2E)-4-hydroxy-3-methylbut-2-enyl diphosphate + 2 reduced [2Fe-2S]-[ferredoxin] + 2 H(+) [RHEA:24488]
  dimethylallyl diphosphate + 2 oxidized [2Fe-2S]-[ferredoxin] + H2O = (2E)-4-hydroxy-3-methylbut-2-enyl diphosphate + 2 reduced [2Fe-2S]-[ferredoxin] + 2 H(+) [RHEA:24825]
